Glycine, serine and threonine metabolism - Streptomyces nodosus
KEGG pathway snq00260
Organism: Streptomyces nodosus (Prokaryotes > Bacteria > Actinomycetota > Streptomyces)
Genes are placed on KEGG's reference pathway by orthology. The organism may not use every step.
Class: Metabolism > Amino acid metabolism

Serine is derived from 3-phospho-D-glycerate, an intermediate of glycolysis, and glycine is derived from serine. Threonine is an essential amino acid, which animals cannot synthesize. In bacteria and plants, threonine is derived from aspartate.

Threonine biosynthesis, aspartate => homoserine => threonine (module M00018, complete in this genome):
Step 1: L-Aspartate => 4-Phospho-L-aspartate. ATP + L-Aspartate <=> ADP + 4-Phospho-L-aspartate (R00480, EC 2.7.2.4). Catalysed by aspartate kinase: CP978_18425.
Step 2: 4-Phospho-L-aspartate => L-Aspartate 4-semialdehyde. L-Aspartate 4-semialdehyde + Orthophosphate + NADP+ <=> 4-Phospho-L-aspartate + NADPH + H+ (R02291, EC 1.2.1.11). Catalysed by aspartate-semialdehyde dehydrogenase: CP978_12360, CP978_18430.
Step 3: L-Aspartate 4-semialdehyde <=> L-Homoserine. L-Homoserine + NAD+ <=> L-Aspartate 4-semialdehyde + NADH + H+ (R01773, EC 1.1.1.3). Catalysed by homoserine dehydrogenase: CP978_23000. Alternatively: L-Homoserine + NADP+ <=> L-Aspartate 4-semialdehyde + NADPH + H+ (R01775, EC 1.1.1.3). Catalysed by homoserine dehydrogenase: CP978_23000.
Step 4: L-Homoserine => O-Phospho-L-homoserine. ATP + L-Homoserine <=> ADP + O-Phospho-L-homoserine (R01771, EC 2.7.1.39). Catalysed by homoserine kinase: CP978_23010.
Step 5: O-Phospho-L-homoserine => L-Threonine. O-Phospho-L-homoserine + H2O <=> L-Threonine + Orthophosphate (R01466, EC 4.2.3.1). Catalysed by threonine synthase: CP978_15680, CP978_23005.

Ectoine biosynthesis, aspartate => ectoine (module M00033, complete in this genome):
Step 1: L-Aspartate => 4-Phospho-L-aspartate. Reaction R00480 (CP978_18425), as in step 1 of module M00018.
Step 2: 4-Phospho-L-aspartate => L-Aspartate 4-semialdehyde. Reaction R02291 (CP978_12360, CP978_18430), as in step 2 of module M00018.
Step 3: L-Aspartate 4-semialdehyde => L-2,4-Diaminobutanoate. L-Glutamate + L-Aspartate 4-semialdehyde <=> 2-Oxoglutarate + L-2,4-Diaminobutanoate (R06977, EC 2.6.1.76). Catalysed by diaminobutyrate-2-oxoglutarate transaminase: ectB (CP978_08995), CP978_25035.
Step 4: L-2,4-Diaminobutanoate => N(gamma)-Acetyldiaminobutyrate. L-2,4-Diaminobutanoate + Acetyl-CoA <=> N(gamma)-Acetyldiaminobutyrate + CoA (R06978, EC 2.3.1.178). Catalysed by L-2,4-diaminobutyric acid acetyltransferase: ectA (CP978_08990).
Step 5: N(gamma)-Acetyldiaminobutyrate => Ectoine. N(gamma)-Acetyldiaminobutyrate <=> H2O + Ectoine (R06979, EC 4.2.1.108). Catalysed by L-ectoine synthase: CP978_09000.

Serine biosynthesis, glycerate-3P => serine (module M00020, complete in this genome):
Step 1: 3-Phospho-D-glycerate <=> 3-Phosphonooxypyruvate. 3-Phospho-D-glycerate + NAD+ <=> 3-Phosphonooxypyruvate + NADH + H+ (R01513, EC 1.1.1.95). Catalysed by D-3-phosphoglycerate dehydrogenase / 2-oxoglutarate reductase: CP978_23705.
Step 2: 3-Phosphonooxypyruvate <=> O-Phospho-L-serine. O-Phospho-L-serine + 2-Oxoglutarate <=> 3-Phosphonooxypyruvate + L-Glutamate (R04173, EC 2.6.1.52). Catalysed by phosphoserine aminotransferase: serC (CP978_15405).
Step 3: O-Phospho-L-serine => L-Serine. O-Phospho-L-serine + H2O <=> L-Serine + Orthophosphate (R00582, EC 3.1.3.3). Catalysed by phosphoserine phosphatase: serB (CP978_08570).

Glycine cleavage system (module M00621, complete in this genome):
Step 1: Glycine + Lipoylprotein <=> [Protein]-S8-aminomethyldihydrolipoyllysine + CO2 (R03425, EC 1.4.4.2). Catalysed by glycine cleavage system P protein (glycine dehydrogenase): gcvP (CP978_06480).
Step 2: [Protein]-S8-aminomethyldihydrolipoyllysine + Tetrahydrofolate <=> Dihydrolipoylprotein + 5,10-Methylenetetrahydrofolate + Ammonia (R04125, EC 2.1.2.10). Catalysed by glycine cleavage system T protein (aminomethyltransferase): gcvT (CP978_23490).
Step 3: Dihydrolipoylprotein => Lipoylprotein. Dihydrolipoylprotein + NAD+ <=> Lipoylprotein + NADH + H+ (R03815, EC 1.8.1.4). Catalysed by dihydrolipoyl dehydrogenase: lpdA (CP978_10515).
Step 4: From the substrate of step 2: Glycine + Tetrahydrofolate => Ammonia + 5,10-Methylenetetrahydrofolate. Glycine + Tetrahydrofolate + NAD+ <=> 5,10-Methylenetetrahydrofolate + Ammonia + CO2 + NADH + H+ (R01221, EC 1.4.1.27). Catalysed by glycine cleavage system P protein (glycine dehydrogenase): gcvP; dihydrolipoyl dehydrogenase: lpdA; glycine cleavage system T protein (aminomethyltransferase): gcvT; glycine cleavage system H protein: gcvH (CP978_23485).

Cysteine biosynthesis, homocysteine + serine => cysteine (module M00338, complete in this genome):
Step 1: L-Serine + L-Homocysteine => L-Cystathionine. L-Serine + L-Homocysteine <=> L-Cystathionine + H2O (R01290, EC 4.2.1.22). Catalysed by cystathionine beta-synthase: CP978_02010, CP978_14310.
Step 2: L-Cystathionine <=> L-Cysteine. L-Cystathionine + H2O <=> L-Cysteine + Ammonia + 2-Oxobutanoate (R01001, EC 4.4.1.1). Catalysed by cystathionine gamma-lyase: CP978_17230.

Further reactions:
  Glycine <=> L-Serine. 5,10-Methylenetetrahydrofolate + Glycine + H2O <=> Tetrahydrofolate + L-Serine (R00945, EC 2.1.2.1). Catalysed by glycine hydroxymethyltransferase: CP978_20680, CP978_23050, CP978_23480.
  L-Serine => Pyruvate. L-Serine <=> Pyruvate + Ammonia (R00220, EC 4.3.1.17, 4.3.1.19). Catalysed by L-serine dehydratase: CP978_23475; threonine dehydratase: CP978_21345, CP978_32490.
  Betaine aldehyde => Betaine. Betaine aldehyde + NAD+ + H2O <=> Betaine + NADH + 2 H+ (R02565, EC 1.2.1.8). Catalysed by betaine-aldehyde dehydrogenase: CP978_24285, CP978_24355, CP978_30155.
  Betaine aldehyde => Betaine. Betaine aldehyde + NADP+ + H2O <=> Betaine + NADPH + 2 H+ (R02566, EC 1.2.1.8). Catalysed by betaine-aldehyde dehydrogenase: CP978_24285, CP978_24355, CP978_30155.
  L-2,4-Diaminobutanoate => 1,3-Diaminopropane. L-2,4-Diaminobutanoate <=> 1,3-Diaminopropane + CO2 (R07650, EC 4.1.1.86). Catalysed by L-2,4-diaminobutyrate decarboxylase: CP978_09740, CP978_12905, CP978_34520.
  Ectoine => 5-Hydroxyectoine. Ectoine + 2-Oxoglutarate + Oxygen <=> 5-Hydroxyectoine + Succinate + CO2 (R08050, EC 1.14.11.55). Catalysed by ectoine hydroxylase: thpD (CP978_09005).
  L-Threonine <=> Glycine. L-Threonine <=> Glycine + Acetaldehyde (R00751, EC 4.1.2.48). Catalysed by threonine aldolase: CP978_31330.
  Glycine => Glyoxylate. Glycine + H2O + Oxygen <=> Glyoxylate + Ammonia + Hydrogen peroxide (R00366, EC 1.4.3.3). Catalysed by D-amino-acid oxidase: CP978_28850.
  Glycine <=> L-2-Amino-3-oxobutanoic acid. Acetyl-CoA + Glycine <=> CoA + L-2-Amino-3-oxobutanoic acid (R00371, EC 2.3.1.29). Catalysed by glycine C-acetyltransferase: CP978_29550.
  Glycine <=> L-Allothreonine. L-Allothreonine <=> Glycine + Acetaldehyde (R06171, EC 4.1.2.48). Catalysed by threonine aldolase: CP978_31330.
  L-Threonine => 2-Oxobutanoate. L-Threonine <=> 2-Oxobutanoate + Ammonia (R00996, EC 4.3.1.19). Catalysed by threonine dehydratase: CP978_21345, CP978_32490.
  L-Threonine => L-2-Amino-3-oxobutanoic acid. L-Threonine + NAD+ <=> L-2-Amino-3-oxobutanoic acid + NADH + H+ (R01465, EC 1.1.1.103). Catalysed by threonine 3-dehydrogenase: CP978_29545.
  L-Serine => L-Cysteine. L-Serine + Hydrogen sulfide <=> L-Cysteine + H2O (R00891, EC 4.2.1.22). Catalysed by cystathionine beta-synthase: CP978_02010, CP978_14310.
  L-Serine => Phosphatidylserine. CDP-diacylglycerol + L-Serine <=> CMP + Phosphatidylserine (R01800, EC 2.7.8.8). Catalysed by CDP-diacylglycerol---serine O-phosphatidyltransferase: pssA (CP978_27070).
  L-Serine => L-Tryptophan. L-Serine + Indoleglycerol phosphate <=> L-Tryptophan + D-Glyceraldehyde 3-phosphate + H2O (R02722, EC 4.2.1.20). Catalysed by tryptophan synthase alpha chain: CP978_09825; tryptophan synthase beta chain: trpB (CP978_09830).
  D-Glycerate => 2-Phospho-D-glycerate. D-Glycerate + ATP <=> 2-Phospho-D-glycerate + ADP (R08572, EC 2.7.1.165). Catalysed by glycerate 2-kinase: CP978_27065.
  2-Phospho-D-glycerate <=> 3-Phospho-D-glycerate (R01518, EC 5.4.2.11). Catalysed by 2,3-bisphosphoglycerate-dependent phosphoglycerate mutase: CP978_16060.

Compounds on the reference map, across all species:
CO2; Ammonia; Pyruvate; Glycine; Glyoxylate; L-Aspartate; L-Serine; L-Tryptophan; L-Cysteine; Tetrahydrofolate; 2-Oxobutanoate; Choline; 5,10-Methylenetetrahydrofolate; Hydroxypyruvate; L-Threonine; 3-Phospho-D-glycerate; Sarcosine; D-Glycerate; L-Homoserine; Creatine; 5-Aminolevulinate; L-Aspartate 4-semialdehyde; Methylglyoxal; Betaine aldehyde; Guanidinoacetate; 2-Phospho-D-glycerate; Betaine; D-Serine; 1,3-Diaminopropane; O-Phospho-L-serine; N,N-Dimethylglycine; O-Phospho-L-homoserine; [Protein]-S8-aminomethyldihydrolipoyllysine; Aminoacetone; Lipoylprotein; L-Cystathionine; Phosphatidylserine; Dihydrolipoylprotein; 4-Phospho-L-aspartate; (R)-1-Aminopropan-2-ol; 3-Phosphonooxypyruvate; L-2,4-Diaminobutanoate; L-2-Amino-3-oxobutanoic acid; L-Allothreonine; Ectoine; N(gamma)-Acetyldiaminobutyrate; 5-Hydroxyectoine; N(alpha)-Acetyl-L-2,4-diaminobutyrate

Modules complete in this genome:
  Serine biosynthesis, glycerate-3P => serine (M00020)
  Ectoine biosynthesis, aspartate => ectoine (M00033)
  Cysteine biosynthesis, homocysteine + serine => cysteine (M00338)
  Threonine biosynthesis, aspartate => homoserine => threonine (M00018)
  Glycine cleavage system (M00621)

Related pathways:
  Glycolysis / Gluconeogenesis; Citrate cycle (TCA cycle); Purine metabolism; Alanine, aspartate and glutamate metabolism; Cysteine and methionine metabolism; Valine, leucine and isoleucine biosynthesis; Lysine biosynthesis; Arginine and proline metabolism; Cyanoamino acid metabolism; D-Amino acid metabolism; Glycerophospholipid metabolism; Sphingolipid metabolism; Pyruvate metabolism; Glyoxylate and dicarboxylate metabolism; Propanoate metabolism; Methane metabolism; Porphyrin metabolism; Sulfur metabolism
